A KEGG organism pathway
Organism: Staphylococcus caprae (Prokaryotes > Bacteria > Bacilli > Staphylococcus)
The steps and any description are KEGG's general ones. This genome's genes are matched to them by orthology.

[Reactions]
UDP-N-acetyl-alpha-D-glucosamine => UDP-N-acetyl-3-(1-carboxyvinyl)-D-glucosamine. Phosphoenolpyruvate + UDP-N-acetyl-alpha-D-glucosamine <=> UDP-N-acetyl-3-(1-carboxyvinyl)-D-glucosamine + Orthophosphate (R00660, EC 2.5.1.7). Catalysed by UDP-N-acetylglucosamine 1-carboxyvinyltransferase: DWB96_04055, murA (DWB96_04175).
UDP-N-acetyl-3-(1-carboxyvinyl)-D-glucosamine => UDP-N-acetylmuramate. UDP-N-acetylmuramate + NAD+ <=> UDP-N-acetyl-3-(1-carboxyvinyl)-D-glucosamine + NADH + H+ (R03191, EC 1.3.1.98). Catalysed by UDP-N-acetylmuramate dehydrogenase: DWB96_10535.
UDP-N-acetylmuramate => UDP-N-acetylmuramoyl-L-alanine. ATP + UDP-N-acetylmuramate + L-Alanine <=> ADP + Orthophosphate + UDP-N-acetylmuramoyl-L-alanine (R03193, EC 6.3.2.8). Catalysed by UDP-N-acetylmuramate--alanine ligase: DWB96_05690.
UDP-N-acetylmuramoyl-L-alanine => UDP-N-acetylmuramoyl-L-alanyl-D-glutamate. ATP + UDP-N-acetylmuramoyl-L-alanine + D-Glutamate <=> ADP + Orthophosphate + UDP-N-acetylmuramoyl-L-alanyl-D-glutamate (R02783, EC 6.3.2.9). Catalysed by UDP-N-acetylmuramoylalanine--D-glutamate ligase: DWB96_08485.
UDP-N-acetylmuramoyl-L-alanyl-D-glutamate => UDP-N-acetylmuramoyl-L-alanyl-gamma-D-glutamyl-L-lysine. ATP + UDP-N-acetylmuramoyl-L-alanyl-D-glutamate + L-Lysine <=> ADP + Orthophosphate + UDP-N-acetylmuramoyl-L-alanyl-gamma-D-glutamyl-L-lysine (R02786, EC 6.3.2.7). Catalysed by UDP-N-acetylmuramoyl-L-alanyl-D-glutamate-L-lysine ligase: murE (DWB96_09560).
UDP-N-acetylmuramoyl-L-alanyl-gamma-D-glutamyl-L-lysine + D-Alanyl-D-alanine => UDPMurNAc(oyl-L-Ala-D-gamma-Glu-L-Lys-D-Ala-D-Ala). ATP + UDP-N-acetylmuramoyl-L-alanyl-gamma-D-glutamyl-L-lysine + D-Alanyl-D-alanine <=> ADP + Orthophosphate + UDPMurNAc(oyl-L-Ala-D-gamma-Glu-L-Lys-D-Ala-D-Ala) (R04573, EC 6.3.2.10). Catalysed by UDP-N-acetylmuramoyl-tripeptide--D-alanyl-D-alanine ligase: murF (DWB96_04260).
UDPMurNAc(oyl-L-Ala-D-gamma-Glu-L-Lys-D-Ala-D-Ala) + di-trans,poly-cis-Undecaprenyl phosphate => MurAc(oyl-L-Ala-D-gamma-Glu-L-Lys-D-Ala-D-Ala)-diphospho-undecaprenol. UDPMurNAc(oyl-L-Ala-D-gamma-Glu-L-Lys-D-Ala-D-Ala) + di-trans,poly-cis-Undecaprenyl phosphate <=> UMP + MurAc(oyl-L-Ala-D-gamma-Glu-L-Lys-D-Ala-D-Ala)-diphospho-undecaprenol (R05629, EC 2.7.8.13). Catalysed by phospho-N-acetylmuramoyl-pentapeptide-transferase: DWB96_08490.
MurAc(oyl-L-Ala-D-gamma-Glu-L-Lys-D-Ala-D-Ala)-diphospho-undecaprenol => Undecaprenyl-diphospho-N-acetylmuramoyl-(N-acetylglucosamine)-L-alanyl-gamma-D-glutamyl-L-lysyl-D-alanyl-D-alanine. MurAc(oyl-L-Ala-D-gamma-Glu-L-Lys-D-Ala-D-Ala)-diphospho-undecaprenol + UDP-N-acetyl-alpha-D-glucosamine <=> Undecaprenyl-diphospho-N-acetylmuramoyl-(N-acetylglucosamine)-L-alanyl-gamma-D-glutamyl-L-lysyl-D-alanyl-D-alanine + UDP (R05662, EC 2.4.1.227). Catalysed by UDP-N-acetylglucosamine--N-acetylmuramyl-(pentapeptide) pyrophosphoryl-undecaprenol N-acetylglucosamine transferase: DWB96_07155.
Undecaprenyl-diphospho-N-acetylmuramoyl-(N-acetylglucosamine)-L-alanyl-gamma-D-glutamyl-L-lysyl-D-alanyl-D-alanine => Undecaprenyl-diphospho-N-acetylmuramoyl-(N-acetylglucosamine)-L-alanyl-D-isoglutaminyl-L-lysyl-D-alanyl-D-alanine. ATP + Undecaprenyl-diphospho-N-acetylmuramoyl-(N-acetylglucosamine)-L-alanyl-gamma-D-glutamyl-L-lysyl-D-alanyl-D-alanine + Ammonia <=> ADP + Orthophosphate + Undecaprenyl-diphospho-N-acetylmuramoyl-(N-acetylglucosamine)-L-alanyl-D-isoglutaminyl-L-lysyl-D-alanyl-D-alanine (R05030, EC 6.3.5.13). Catalysed by lipid II isoglutaminyl synthase (glutamine-hydrolysing): DWB96_04940; lipid II isoglutaminyl synthase (glutamine-hydrolysing): DWB96_04935.
Undecaprenyl-diphospho-N-acetylmuramoyl-(N-acetylglucosamine)-L-alanyl-D-isoglutaminyl-L-lysyl-D-alanyl-D-alanine => Undecaprenyl-diphospho-N-acetylmuramoyl-(N-acetylglucosamine)-L-alanyl-D-isoglutaminyl-L-lysyl-(glycyl)-D-alanyl-D-alanine. Glycyl-tRNA(Gly) + Undecaprenyl-diphospho-N-acetylmuramoyl-(N-acetylglucosamine)-L-alanyl-D-isoglutaminyl-L-lysyl-D-alanyl-D-alanine <=> tRNA(Gly) + Undecaprenyl-diphospho-N-acetylmuramoyl-(N-acetylglucosamine)-L-alanyl-D-isoglutaminyl-L-lysyl-(glycyl)-D-alanyl-D-alanine (R08776, EC 2.3.2.16). Catalysed by peptidoglycan pentaglycine glycine transferase (the first glycine): DWB96_03440.
Undecaprenyl-diphospho-N-acetylmuramoyl-(N-acetylglucosamine)-L-alanyl-D-isoglutaminyl-L-lysyl-(glycyl)-D-alanyl-D-alanine => Undecaprenyl-diphospho-N-acetylmuramoyl-(N-acetylglucosamine)-L-alanyl-D-isoglutaminyl-L-lysyl-(glycyl)3-D-alanyl-D-alanine. 2 Glycyl-tRNA(Gly) + Undecaprenyl-diphospho-N-acetylmuramoyl-(N-acetylglucosamine)-L-alanyl-D-isoglutaminyl-L-lysyl-(glycyl)-D-alanyl-D-alanine <=> 2 tRNA(Gly) + Undecaprenyl-diphospho-N-acetylmuramoyl-(N-acetylglucosamine)-L-alanyl-D-isoglutaminyl-L-lysyl-(glycyl)3-D-alanyl-D-alanine (R08777, EC 2.3.2.17). Catalysed by peptidoglycan pentaglycine glycine transferase (the second and third glycine): DWB96_07505.
Undecaprenyl-diphospho-N-acetylmuramoyl-(N-acetylglucosamine)-L-alanyl-D-isoglutaminyl-L-lysyl-(glycyl)3-D-alanyl-D-alanine => Undecaprenyl-diphospho-N-acetylmuramoyl-(N-acetylglucosamine)-L-alanyl-D-isoglutaminyl-L-lysyl-(glycyl)5-D-alanyl-D-alanine. 2 Glycyl-tRNA(Gly) + Undecaprenyl-diphospho-N-acetylmuramoyl-(N-acetylglucosamine)-L-alanyl-D-isoglutaminyl-L-lysyl-(glycyl)3-D-alanyl-D-alanine <=> 2 tRNA(Gly) + Undecaprenyl-diphospho-N-acetylmuramoyl-(N-acetylglucosamine)-L-alanyl-D-isoglutaminyl-L-lysyl-(glycyl)5-D-alanyl-D-alanine (R08778, EC 2.3.2.18). Catalysed by peptidoglycan pentaglycine glycine transferase (the fourth and fifth glycine): DWB96_07500.
Undecaprenyl-diphospho-N-acetylmuramoyl-(N-acetylglucosamine)-L-alanyl-gamma-D-glutamyl-L-lysyl-(L-alanyl)-D-alanyl-D-alanine => Undecaprenyl-diphospho-N-acetylmuramoyl-(N-acetylglucosamine)-L-alanyl-gamma-D-glutamyl-L-lysyl-(L-alanyl-L-alanyl)-D-alanyl-D-alanine. L-Alanyl-tRNA + Undecaprenyl-diphospho-N-acetylmuramoyl-(N-acetylglucosamine)-L-alanyl-gamma-D-glutamyl-L-lysyl-(L-alanyl)-D-alanyl-D-alanine <=> tRNA(Ala) + Undecaprenyl-diphospho-N-acetylmuramoyl-(N-acetylglucosamine)-L-alanyl-gamma-D-glutamyl-L-lysyl-(L-alanyl-L-alanyl)-D-alanyl-D-alanine (R08780, EC 2.3.2.-). Catalysed by alanine adding enzyme: DWB96_13040.
UDP-N-acetylmuramoyl-L-alanyl-gamma-D-glutamyl-meso-2,6-diaminopimelate + D-Alanyl-D-alanine => UDP-N-acetylmuramoyl-L-alanyl-D-glutamyl-6-carboxy-L-lysyl-D-alanyl-D-alanine. ATP + UDP-N-acetylmuramoyl-L-alanyl-gamma-D-glutamyl-meso-2,6-diaminopimelate + D-Alanyl-D-alanine <=> ADP + Orthophosphate + UDP-N-acetylmuramoyl-L-alanyl-D-glutamyl-6-carboxy-L-lysyl-D-alanyl-D-alanine (R04617, EC 6.3.2.10). Catalysed by UDP-N-acetylmuramoyl-tripeptide--D-alanyl-D-alanine ligase: murF.
UDP-N-acetylmuramoyl-L-alanyl-D-glutamyl-6-carboxy-L-lysyl-D-alanyl-D-alanine + di-trans,poly-cis-Undecaprenyl phosphate => Undecaprenyl-diphospho-N-acetylmuramoyl-L-alanyl-D-glutamyl-meso-2,6-diaminopimeloyl-D-alanyl-D-alanine. UDP-N-acetylmuramoyl-L-alanyl-D-glutamyl-6-carboxy-L-lysyl-D-alanyl-D-alanine + di-trans,poly-cis-Undecaprenyl phosphate <=> UMP + Undecaprenyl-diphospho-N-acetylmuramoyl-L-alanyl-D-glutamyl-meso-2,6-diaminopimeloyl-D-alanyl-D-alanine (R05630, EC 2.7.8.13). Catalysed by phospho-N-acetylmuramoyl-pentapeptide-transferase: DWB96_08490.
Undecaprenyl-diphospho-N-acetylmuramoyl-L-alanyl-D-glutamyl-meso-2,6-diaminopimeloyl-D-alanyl-D-alanine => Undecaprenyl-diphospho-N-acetylmuramoyl-(N-acetylglucosamine)-L-alanyl-D-glutamyl-meso-2,6-diaminopimeloyl-D-alanyl-D-alanine. Undecaprenyl-diphospho-N-acetylmuramoyl-L-alanyl-D-glutamyl-meso-2,6-diaminopimeloyl-D-alanyl-D-alanine + UDP-N-acetyl-alpha-D-glucosamine <=> Undecaprenyl-diphospho-N-acetylmuramoyl-(N-acetylglucosamine)-L-alanyl-D-glutamyl-meso-2,6-diaminopimeloyl-D-alanyl-D-alanine + UDP (R05032, EC 2.4.1.227). Catalysed by UDP-N-acetylglucosamine--N-acetylmuramyl-(pentapeptide) pyrophosphoryl-undecaprenol N-acetylglucosamine transferase: DWB96_07155.
UDP-N-acetyl-3-(1-carboxyvinyl)-D-glucosamine => UDP-N-acetylmuramate. UDP-N-acetylmuramate + NADP+ <=> UDP-N-acetyl-3-(1-carboxyvinyl)-D-glucosamine + NADPH + H+ (R03192, EC 1.3.1.98). Catalysed by UDP-N-acetylmuramate dehydrogenase: DWB96_10535.
D-Alanine <=> D-Alanyl-D-alanine. ATP + 2 D-Alanine <=> ADP + Orthophosphate + D-Alanyl-D-alanine (R01150, EC 6.3.2.4). Catalysed by D-alanine-D-alanine ligase: DWB96_04255.
di-trans,poly-cis-Undecaprenol => di-trans,poly-cis-Undecaprenyl phosphate. ATP + di-trans,poly-cis-Undecaprenol <=> ADP + di-trans,poly-cis-Undecaprenyl phosphate (R05626, EC 2.7.1.66). Catalysed by undecaprenol kinase: DWB96_06465.
trans,trans-Farnesyl diphosphate => di-trans,poly-cis-Undecaprenyl diphosphate. trans,trans-Farnesyl diphosphate + 8 Isopentenyl diphosphate <=> di-trans,poly-cis-Undecaprenyl diphosphate + 8 Diphosphate (R06447, EC 2.5.1.31). Catalysed by undecaprenyl diphosphate synthase: DWB96_08090.
di-trans,poly-cis-Undecaprenyl diphosphate => di-trans,poly-cis-Undecaprenyl phosphate. di-trans,poly-cis-Undecaprenyl diphosphate + H2O <=> di-trans,poly-cis-Undecaprenyl phosphate + Orthophosphate (R05627, EC 3.6.1.27). Catalysed by undecaprenyl-diphosphatase: DWB96_10820; undecaprenyl-diphosphatase: DWB96_07160.

[Other genes on the map]
DWB96_07025: penicillin-binding protein [K05366; EC 2.4.99.28, 3.4.16.4]
DWB96_00810: D-alanyl-D-alanine carboxypeptidase [K07258; EC 3.4.16.4]
DWB96_05735: penicillin-binding protein [K12551; EC 2.4.99.28]
DWB96_05025: glycosyltransferase [K04478; EC 2.4.99.28]
DWB96_08495: penicillin-binding protein [K12552; EC 3.4.-.-]
DWB96_06550: penicillin-binding protein 2 [K12553; EC 3.4.-.-]

This pathway is Peptidoglycan biosynthesis - Staphylococcus caprae.
KEGG pathway scar00550
Class: Metabolism > Glycan biosynthesis and metabolism
